EMBL GEMs Rhizobium arenae MIM27: Glutamate metabolism
Organism: Rhizobium arenae MIM27
4 reactions and 10 genes.
The model file names no subsystems; reactions are grouped by the subsystem or pathway that their identifiers have in BiGG, VMH, KEGG or MetaCyc, so a group may be only a fragment of its pathway.

1. Glutamine synthetase, EC 6.3.1.2
   ATP + L-Glutamate + Ammonium → ADP + L-Glutamine + H+ + Phosphate  (cytosol)
   Genes: WP_075289097.1 or WP_075289430.1 or WP_075290781.1 or WP_075292528.1

2. Glutaminase, EC 6.3.5.5
   L-Glutamine + H2O → L-Glutamate + Ammonium  (cytosol)
   Genes: WP_075288973.1

3. Glutamate dehydrogenase  NAD, EC 1.4.1.4
   L-Glutamate + H2O + NAD+ → 2-Oxoglutarate + H+ + NADH + Ammonium  (cytosol)
   Genes: WP_075291862.1

4. Glutamate synthase (NADPH), EC 1.4.1.13
   2-Oxoglutarate + L-Glutamine + H+ + NADPH → 2 L-Glutamate + NADP+  (cytosol)
   Genes: (WP_075289429.1 and WP_075289589.1) or (WP_075291300.1 and WP_075291301.1)